Porphyrin metabolism - Aromatoleum bremense
KEGG pathway abre00860
Organism: Aromatoleum bremense (Prokaryotes > Bacteria > Betaproteobacteria > Aromatoleum)
Derived from the reference map by orthology, which does not show that the pathway is active here.
Class: Metabolism > Metabolism of cofactors and vitamins

Heme biosynthesis, plants and bacteria, glutamate => heme (module M00121, complete in this genome)
1. L-Glutamate => L-Glutamyl-tRNA(Glu). tRNA(Glu) + L-Glutamate + ATP <=> L-Glutamyl-tRNA(Glu) + Diphosphate + AMP (R05578, EC 6.1.1.17). Catalysed by glutamyl-tRNA synthetase: gltX (pbN1_34820).
2. L-Glutamyl-tRNA(Glu) => (S)-4-Amino-5-oxopentanoate. L-Glutamyl-tRNA(Glu) + NADPH + H+ <=> (S)-4-Amino-5-oxopentanoate + tRNA(Glu) + NADP+ (R04109, EC 1.2.1.70). Catalysed by glutamyl-tRNA reductase: hemA (pbN1_10540).
3. (S)-4-Amino-5-oxopentanoate => 5-Aminolevulinate. 5-Aminolevulinate <=> (S)-4-Amino-5-oxopentanoate (R02272, EC 5.4.3.8). Catalysed by glutamate-1-semialdehyde 2,1-aminomutase: hemL (pbN1_25700).
4. 5-Aminolevulinate => Porphobilinogen. 2 5-Aminolevulinate <=> Porphobilinogen + 2 H2O (R00036, EC 4.2.1.24). Catalysed by porphobilinogen synthase: hemB (pbN1_09800).
5. Porphobilinogen => Hydroxymethylbilane. 4 Porphobilinogen + H2O <=> Hydroxymethylbilane + 4 Ammonia (R00084, EC 2.5.1.61). Catalysed by hydroxymethylbilane synthase: hemC (pbN1_10460).
6. Hydroxymethylbilane => Uroporphyrinogen III. Hydroxymethylbilane <=> Uroporphyrinogen III + H2O (R03165, EC 4.2.1.75). Catalysed by uroporphyrinogen-III synthase: hemD (pbN1_10450).
7. Uroporphyrinogen III => Coproporphyrinogen III. Uroporphyrinogen III <=> Coproporphyrinogen III + 4 CO2 (R03197, EC 4.1.1.37). Catalysed by uroporphyrinogen decarboxylase: hemE1 (pbN1_17680).
8. Coproporphyrinogen III => Protoporphyrinogen IX. Coproporphyrinogen III + Oxygen <=> Protoporphyrinogen IX + 2 CO2 + 2 H2O (R03220, EC 1.3.3.3). Catalysed by coproporphyrinogen III oxidase: hemF (pbN1_10420). Alternatively: Coproporphyrinogen III + 2 S-Adenosyl-L-methionine <=> Protoporphyrinogen IX + 2 CO2 + 2 L-Methionine + 2 5'-Deoxyadenosine (R06895, EC 1.3.98.3). Catalysed by oxygen-independent coproporphyrinogen III oxidase: hemN (pbN1_04890).
9. Protoporphyrinogen IX => Protoporphyrin. Protoporphyrinogen IX + 3 Acceptor <=> Protoporphyrin + 3 Reduced acceptor (R12605, EC 1.3.99.-). Catalysed by protoporphyrinogen IX oxidase: pbN1_25490, pbN1_31670.
10. Protoporphyrin => Heme. Protoporphyrin + Fe2+ <=> Heme + 2 H+ (R00310, EC 4.98.1.1). Catalysed by protoporphyrin/coproporphyrin ferrochelatase: hemH (pbN1_06970).

Cobalamin biosynthesis, cobyrinate a,c-diamide => cobalamin (module M00122, complete in this genome)
1. Cob(II)yrinate a,c diamide => Adenosyl cobyrinate a,c diamide. 2 ATP + 2 Cob(II)yrinate a,c diamide + [Reduced NADPH---hemoprotein reductase] <=> 2 Triphosphate + 2 Adenosyl cobyrinate a,c diamide + [Oxidized NADPH---hemoprotein reductase] (R12184, EC 2.5.1.17). Catalysed by cob(I)alamin adenosyltransferase: pbN1_09500; cob(I)alamin adenosyltransferase: cobO (pbN1_13850).
2. Adenosyl cobyrinate a,c diamide => Adenosyl cobyrinate hexaamide. Adenosyl cobyrinate a,c diamide + 4 L-Glutamine + 4 ATP + 4 H2O <=> Adenosyl cobyrinate hexaamide + 4 L-Glutamate + 4 Orthophosphate + 4 ADP (R05225, EC 6.3.5.10). Catalysed by adenosylcobyric acid synthase: cobQ (pbN1_22540).
3. Adenosyl cobyrinate hexaamide => Adenosyl cobinamide. ATP + Adenosyl cobyrinate hexaamide + (R)-1-Aminopropan-2-ol <=> ADP + Orthophosphate + Adenosyl cobinamide (R07302, EC 6.3.1.10). Catalysed by cobalamin biosynthesis protein CobC: cobC (pbN1_13860); adenosylcobinamide-phosphate synthase: cbiB (pbN1_04650), cobD (pbN1_13870).
4. Adenosyl cobinamide => Adenosyl cobinamide phosphate. Adenosyl cobinamide + ATP <=> Adenosyl cobinamide phosphate + ADP (R05221, EC 2.7.1.156). Catalysed by adenosylcobinamide kinase / adenosylcobinamide-phosphate guanylyltransferase: cobU (pbN1_24610). Alternatively: Adenosyl cobinamide + GTP <=> Adenosyl cobinamide phosphate + GDP (R06558, EC 2.7.1.156). Catalysed by adenosylcobinamide kinase / adenosylcobinamide-phosphate guanylyltransferase: cobU.
  Alternative to steps 3-4: Adenosyl cobyrinate hexaamide => Adenosyl cobinamide phosphate. Adenosyl cobyrinate hexaamide + D-1-Aminopropan-2-ol O-phosphate + ATP <=> Adenosyl cobinamide phosphate + ADP + Orthophosphate (R06529, EC 6.3.1.10). Catalysed by cobalamin biosynthesis protein CobC: cobC; adenosylcobinamide-phosphate synthase: cbiB, cobD.
5. Adenosyl cobinamide phosphate => Adenosine-GDP-cobinamide. Adenosyl cobinamide phosphate + GTP <=> Adenosine-GDP-cobinamide + Diphosphate (R05222, EC 2.7.7.62). Catalysed by adenosylcobinamide kinase / adenosylcobinamide-phosphate guanylyltransferase: cobU.
6. New starting compound: Dimethylbenzimidazole => N1-(5-Phospho-alpha-D-ribosyl)-5,6-dimethylbenzimidazole. Nicotinate D-ribonucleotide + Dimethylbenzimidazole <=> Nicotinate + N1-(5-Phospho-alpha-D-ribosyl)-5,6-dimethylbenzimidazole + H+ (R04148, EC 2.4.2.21). Catalysed by nicotinate-nucleotide--dimethylbenzimidazole phosphoribosyltransferase: cobT (pbN1_24590).
7. N1-(5-Phospho-alpha-D-ribosyl)-5,6-dimethylbenzimidazole => alpha-Ribazole. N1-(5-Phospho-alpha-D-ribosyl)-5,6-dimethylbenzimidazole + H2O <=> alpha-Ribazole + Orthophosphate (R04594, EC 3.1.3.73). Catalysed by alpha-ribazole phosphatase: pbN1_24550.
8. Adenosine-GDP-cobinamide + alpha-Ribazole => Cobamide coenzyme. Cobamide coenzyme + GMP <=> Adenosine-GDP-cobinamide + alpha-Ribazole (R05223, EC 2.7.8.26). Catalysed by adenosylcobinamide-GDP ribazoletransferase: cobS (pbN1_24560).

Cobalamin biosynthesis, anaerobic, uroporphyrinogen III => sirohydrochlorin => cobyrinate a,c-diamide (module M00924, partly present)
1. Uroporphyrinogen III => Precorrin 2. 2 S-Adenosyl-L-methionine + Uroporphyrinogen III <=> 2 S-Adenosyl-L-homocysteine + Precorrin 2 (R03194, EC 2.1.1.107). Catalysed by uroporphyrin-III C-methyltransferase: pbN1_10780, cobA1 (pbN1_24700), cobA2 (pbN1_29620); uroporphyrin-III C-methyltransferase: hemX (pbN1_10440).
2. Precorrin 2 => Sirohydrochlorin. Reaction R03947. No gene is listed for this step.
3. Sirohydrochlorin => Cobalt-sirohydrochlorin. Sirohydrochlorin + Cobalt ion <=> Cobalt-sirohydrochlorin + 2 H+ (R05807, EC 4.99.1.3). Catalysed by sirohydrochlorin cobaltochelatase: cbiX1 (pbN1_13950), cbiX2 (pbN1_23720).
4. Cobalt-sirohydrochlorin => Cobalt-factor III. Cobalt-sirohydrochlorin + S-Adenosyl-L-methionine <=> Cobalt-factor III + S-Adenosyl-L-homocysteine (R05808, EC 2.1.1.151). Catalysed by precorrin-2/cobalt-factor-2 C20-methyltransferase: cobI (pbN1_13910).
5. Cobalt-factor III => Cobalt-precorrin 4. S-Adenosyl-L-methionine + Cobalt-factor III + Reduced acceptor <=> S-Adenosyl-L-homocysteine + Cobalt-precorrin 4 + Acceptor (R11580, EC 2.1.1.272). Catalysed by precorrin-3B C17-methyltransferase / cobalt-factor III methyltransferase: cobJ (pbN1_13880).
6. Cobalt-precorrin 4 => Cobalt-precorrin 5A. Cobalt-precorrin 4 + S-Adenosyl-L-methionine <=> Cobalt-precorrin 5A + S-Adenosyl-L-homocysteine (R05810, EC 2.1.1.271). Catalysed by precorrin-4/cobalt-precorrin-4 C11-methyltransferase: cobM (pbN1_13960).
7. Cobalt-precorrin 5A => Cobalt-precorrin 5B. Cobalt-precorrin 5A + H2O <=> Cobalt-precorrin 5B + Acetaldehyde (R07772, EC 3.7.1.12). Catalysed by cobalt-precorrin 5A hydrolase: pbN1_13890, cbiG (pbN1_13900).
8. Cobalt-precorrin 5B => Cobalt-precorrin 6. Cobalt-precorrin 5B + S-Adenosyl-L-methionine <=> Cobalt-precorrin 6 + S-Adenosyl-L-homocysteine (R07773, EC 2.1.1.195). Catalysed by cobalt-precorrin-5B (C1)-methyltransferase: cbiD (pbN1_13930).
9. Cobalt-precorrin 6 => Cobalt-dihydro-precorrin 6. Reaction R05812. No gene is listed for this step.
10. Cobalt-dihydro-precorrin 6 => Cobalt-precorrin 7. Cobalt-dihydro-precorrin 6 + S-Adenosyl-L-methionine <=> Cobalt-precorrin 7 + S-Adenosyl-L-homocysteine + CO2 (R07774, EC 2.1.1.196). Catalysed by precorrin-6B C5,15-methyltransferase / cobalt-precorrin-6B C5,C15-methyltransferase: cbiT (pbN1_13920).
11. Cobalt-precorrin 7 => Cobalt-precorrin 8. Cobalt-precorrin 7 + S-Adenosyl-L-methionine <=> Cobalt-precorrin 8 + S-Adenosyl-L-homocysteine (R07775, EC 2.1.1.289). Catalysed by precorrin-6B C5,15-methyltransferase / cobalt-precorrin-6B C5,C15-methyltransferase: cbiT.
12. Cobalt-precorrin 8 <=> Cobyrinate (R05814, EC 5.4.99.60). Catalysed by precorrin-8X/cobalt-precorrin-8 methylmutase: cbiC (pbN1_13940).
13. Cobyrinate => Cob(II)yrinate a,c diamide. Cobyrinate + 2 L-Glutamine + 2 ATP + 2 H2O <=> Cob(II)yrinate a,c diamide + 2 L-Glutamate + 2 ADP + 2 Orthophosphate (R05815, EC 6.3.5.11). Catalysed by cobyrinic acid a,c-diamide synthase: cobB (pbN1_13840).

Cobalamin biosynthesis, aerobic, uroporphyrinogen III => precorrin 2 => cobyrinate a,c-diamide (module M00925, partly present)
1. Uroporphyrinogen III => Precorrin 2. Reaction R03194 (pbN1_10780, cobA1, cobA2, hemX), as in step 1 of module M00924.
2. Precorrin 2 => Precorrin 3A. S-Adenosyl-L-methionine + Precorrin 2 <=> S-Adenosyl-L-homocysteine + Precorrin 3A + H+ (R03948, EC 2.1.1.130). Catalysed by precorrin-2/cobalt-factor-2 C20-methyltransferase: cobI.
3. Precorrin 3A => Precorrin 3B. Reaction R05217. No gene is listed for this step.
4. Precorrin 3B => Precorrin 4. S-Adenosyl-L-methionine + Precorrin 3B <=> S-Adenosyl-L-homocysteine + Precorrin 4 (R05180, EC 2.1.1.131). Catalysed by precorrin-3B C17-methyltransferase / cobalt-factor III methyltransferase: cobJ.
5. Precorrin 4 => Precorrin 5. S-Adenosyl-L-methionine + Precorrin 4 <=> S-Adenosyl-L-homocysteine + Precorrin 5 (R05181, EC 2.1.1.133). Catalysed by precorrin-4/cobalt-precorrin-4 C11-methyltransferase: cobM.
6. Precorrin 5 => Precorrin 6X. Reaction R05219. No gene is listed for this step.
7. Precorrin 6X => Precorrin 6Y. Reaction R05150. No gene is listed for this step.
8. Precorrin 6Y => Precorrin 8X. 2 S-Adenosyl-L-methionine + Precorrin 6Y <=> 2 S-Adenosyl-L-homocysteine + Precorrin 8X + CO2 (R05149, EC 2.1.1.132). Catalysed by precorrin-6B C5,15-methyltransferase / cobalt-precorrin-6B C5,C15-methyltransferase: cbiT.
9. Precorrin 8X <=> Hydrogenobyrinate (R05177, EC 5.4.99.61). Catalysed by precorrin-8X/cobalt-precorrin-8 methylmutase: cbiC.
10. Hydrogenobyrinate => Hydrogenobyrinate a,c diamide. Hydrogenobyrinate + 2 L-Glutamine + 2 ATP + 2 H2O <=> Hydrogenobyrinate a,c diamide + 2 Orthophosphate + 2 L-Glutamate + 2 ADP (R05224, EC 6.3.5.9). Catalysed by cobyrinic acid a,c-diamide synthase: cobB.
11. Hydrogenobyrinate a,c diamide => Cob(II)yrinate a,c diamide. Reaction R05227. No gene is listed for this step.

Further reactions
  Coproporphyrin III => Fe-coproporphyrin III. Fe-coproporphyrin III + 2 H+ <=> Coproporphyrin III + Fe2+ (R11329, EC 4.99.1.9). Catalysed by protoporphyrin/coproporphyrin ferrochelatase: hemH.
  Siroheme => 12,18-Didecarboxysiroheme. Siroheme <=> 12,18-Didecarboxysiroheme + 2 CO2 (R12000, EC 4.1.1.111). Catalysed by siroheme decarboxylase: pbN1_29650, nirG (pbN1_29660), pbN1_29670.
  Cob(I)yrinate a,c diamide => Adenosyl cobyrinate a,c diamide. Cob(I)yrinate a,c diamide + ATP <=> Adenosyl cobyrinate a,c diamide + Triphosphate (R05220, EC 2.5.1.17). Catalysed by cob(I)alamin adenosyltransferase: pbN1_09500; cob(I)alamin adenosyltransferase: cobO.
  Uroporphyrinogen I => Coproporphyrinogen I. Uroporphyrinogen I <=> Coproporphyrinogen I + 4 CO2 (R04972, EC 4.1.1.37). Catalysed by uroporphyrinogen decarboxylase: hemE1.
  Fe2+ => Fe3+. Oxygen + 4 Fe2+ + 4 H+ <=> 4 Fe3+ + 2 H2O (R00078, EC 1.16.3.1). Catalysed by bacterioferritin: bfr1 (pbN1_25210), pbN1_33040, bfr2 (pbN1_34520).
  Heme => Heme O. Heme + H2O + trans,trans-Farnesyl diphosphate <=> Heme O + Diphosphate (R07411, EC 2.5.1.141). Catalysed by heme o synthase: ctaB (pbN1_27810).
  Heme O => Heme A. Heme O + H2O + 2 Acceptor <=> Heme A + 2 Reduced acceptor (R07412, EC 1.17.99.9). Catalysed by heme a synthase: pbN1_27800.
  Dihydro-heme d1 => Heme d1. Dihydro-heme d1 + Acceptor <=> Heme d1 + Reduced acceptor (R12698). Catalysed by dihydro-heme d1 dehydrogenase: nirN (pbN1_29730).
  Cob(I)alamin => Cobamide coenzyme. ATP + Cob(I)alamin <=> Triphosphate + Cobamide coenzyme (R01492, EC 2.5.1.17). Catalysed by cob(I)alamin adenosyltransferase: pbN1_09500; cob(I)alamin adenosyltransferase: cobO.
  Cobinamide => Adenosyl cobinamide. ATP + Cobinamide <=> Triphosphate + Adenosyl cobinamide (R07268, EC 2.5.1.17). Catalysed by cob(I)alamin adenosyltransferase: pbN1_09500; cob(I)alamin adenosyltransferase: cobO.

Modules complete in this genome
  Heme biosynthesis, plants and bacteria, glutamate => heme (M00121)
  Cobalamin biosynthesis, cobyrinate a,c-diamide => cobalamin (M00122)
